One subsystem of AGORA2 Alistipes onderdonkii ERR1022461, a genome-scale metabolic model of Alistipes onderdonkii ERR1022461, version 2.01: 15 reactions and 12 genes.

reaction | equation | compartment | EC | gene rule | PMID
aconitase (half-reaction A, Citrate hydro-lyase) | Citrate ⇌ cis-Aconitate + Water | cytosol | 4.2.1.3 | - | -
aconitase (half-reaction B, Isocitrate hydro-lyase) | cis-Aconitate + Water ⇌ Isocitrate | cytosol | 4.2.1.3 | - | -
isocitrate dehydrogenase NAD | Isocitrate + Nicotinamide adenine dinucleotide ⇌ 2-Oxoglutarate + Carbon dioxide + Nicotinamide adenine dinucleotide - reduced | cytosol | 1.1.1.41 | - | -
isocitrate dehydrogenase (NADP) | Isocitrate + Nicotinamide adenine dinucleotide phosphate ⇌ 2-Oxoglutarate + Carbon dioxide + Nicotinamide adenine dinucleotide phosphate - reduced | cytosol | 1.1.1.42 | - | -
2-oxoglutarate synthase (rev) | Carbon dioxide + Reduced ferredoxin + Succinyl-CoA ⇌ 2-Oxoglutarate + Coenzyme A + Oxidized ferredoxin + proton | cytosol | 1.2.7.3 | (ERR1022461.contigs.RAST.CDS.956 or ERR1022461.contigs.RAST.CDS.609) or ERR1022461.contigs.RAST.CDS.954 or (ERR1022461.contigs.RAST.CDS.610 or ERR1022461.contigs.RAST.CDS.955) or ERR1022461.contigs.RAST.CDS.957 | -
Oxaloacetate synthase, reversible | Citrate + Coenzyme A + proton ⇌ Acetyl-CoA + Water + Oxaloacetate | cytosol | 2.3.3.1, 2.3.3.3, 4.1.3.7 | - | -
Malate Dehydrogenase | L-malate + Nicotinamide adenine dinucleotide ⇌ proton + Nicotinamide adenine dinucleotide - reduced + Oxaloacetate | cytosol | 1.1.1.299, 1.1.1.37 | ERR1022461.contigs.RAST.CDS.1883 or ERR1022461.contigs.RAST.CDS.1740 | -
phosphoenolpyruvate carboxykinase | ATP + Oxaloacetate → ADP + Carbon dioxide + Phosphoenolpyruvate | cytosol | 4.1.1.49 | ERR1022461.contigs.RAST.CDS.2024 | -
succinate dehyrdogenase | Flavin adenine dinucleotide reduced + Ubiquinone-8 ⇌ Flavin adenine dinucleotide oxidized + Ubiquinol-8 | cytosol | 1.3.99.1 | ERR1022461.contigs.RAST.CDS.2719 and ERR1022461.contigs.RAST.CDS.2718 | -
fumarate reductase | Fumarate + Menaquinol 8 → Menaquinone 8 + Succinate | cytosol | 1.3.99.1 | ERR1022461.contigs.RAST.CDS.2718 or (ERR1022461.contigs.RAST.CDS.2719 and ERR1022461.contigs.RAST.CDS.2718) | -
succinate dehydrogenase | Flavin adenine dinucleotide oxidized + Succinate ⇌ Flavin adenine dinucleotide reduced + Fumarate | cytosol | 1.3.5.2 | ERR1022461.contigs.RAST.CDS.2718 and unknown gene and ERR1022461.contigs.RAST.CDS.2719 | -
fumarate reductase | 2-Demethylmenaquinol 8 + Fumarate → 2-Demethylmenaquinone 8 + Succinate | cytosol | 1.3.99.1 | ERR1022461.contigs.RAST.CDS.2718 or (ERR1022461.contigs.RAST.CDS.2719 and ERR1022461.contigs.RAST.CDS.2718) | -
succinate dehydrogenase (irreversible) | Ubiquinone-8 + Succinate → Fumarate + Ubiquinol-8 | cytosol | 1.3.5.2 | ERR1022461.contigs.RAST.CDS.2718 or (ERR1022461.contigs.RAST.CDS.2718 and ERR1022461.contigs.RAST.CDS.2719) | -
fumarate reductase | Fumarate + Ubiquinol-8 → Ubiquinone-8 + Succinate | cytosol | 1.3.99.1 | - | -
Fumarase | Fumarate + Water ⇌ L-malate | cytosol | 4.2.1.2 | ERR1022461.contigs.RAST.CDS.1887 | -

Subsystem: Citric acid cycle